L-valine degradation in Puniceibacterium antarcticum

Class: Amino-acid degradation. Proteins placed by automatic annotation (unreviewed entries).

Member: 3-hydroxyisobutyrate dehydrogenase (EC 1.1.1.31). Genes: P775_08930 (A0A2G8RGG9)
  3-hydroxy-2-methylpropanoate + NAD(+) = 2-methyl-3-oxopropanoate + NADH + H(+) [RHEA:17681]
